MapMan bin: Cell cycle organisation > mitosis and meiosis > metaphase to anaphase transition > Anaphase-Promoting Complex/Cyclosome (APC/C)-dependent ubiquitination > APC/C E3 ubiquitin protein ligase complex > platform subcomplex
Species: Chenopodium quinoa
Database: MapMan bin assignment (PLAZA 5.0)
Identifier: 13.3.3.1.1.1
Parent bin: Cell cycle organisation > mitosis and meiosis > metaphase to anaphase transition > Anaphase-Promoting Complex/Cyclosome (APC/C)-dependent ubiquitination > APC/C E3 ubiquitin protein ligase complex
Child terms with annotated genes: Cell cycle organisation > mitosis and meiosis > metaphase to anaphase transition > Anaphase-Promoting Complex/Cyclosome (APC/C)-dependent ubiquitination > APC/C E3 ubiquitin protein ligase complex > platform subcomplex > component APC1 (2); Cell cycle organisation > mitosis and meiosis > metaphase to anaphase transition > Anaphase-Promoting Complex/Cyclosome (APC/C)-dependent ubiquitination > APC/C E3 ubiquitin protein ligase complex > platform subcomplex > component APC4 (2); Cell cycle organisation > mitosis and meiosis > metaphase to anaphase transition > Anaphase-Promoting Complex/Cyclosome (APC/C)-dependent ubiquitination > APC/C E3 ubiquitin protein ligase complex > platform subcomplex > component APC5 (2)

Cell cycle organisation > mitosis and meiosis > metaphase to anaphase transition > Anaphase-Promoting Complex/Cyclosome (APC/C)-dependent ubiquitination > APC/C E3 ubiquitin protein ligase complex > platform subcomplex > component APC1 (2):
- LOC110699295 (anaphase-promoting complex subunit 1-like)
- AUR62012268

Cell cycle organisation > mitosis and meiosis > metaphase to anaphase transition > Anaphase-Promoting Complex/Cyclosome (APC/C)-dependent ubiquitination > APC/C E3 ubiquitin protein ligase complex > platform subcomplex > component APC4 (2):
- LOC110693530 (anaphase-promoting complex subunit 4-like)
- LOC110706807 (anaphase-promoting complex subunit 4-like)

Cell cycle organisation > mitosis and meiosis > metaphase to anaphase transition > Anaphase-Promoting Complex/Cyclosome (APC/C)-dependent ubiquitination > APC/C E3 ubiquitin protein ligase complex > platform subcomplex > component APC5 (2):
LOC110704197, LOC110696462
